Organism: Vibrio algicola. Proteins placed by automatic annotation (unreviewed entries).

Sub-pathway: 7,8-dihydroneopterin triphosphate from GTP
Step 1 of 1: GTP cyclohydrolase I (EC 3.5.4.16). Genes: folE (GFB47_13330, A0A5Q0TGW8)
  GTP + H2O = 7,8-dihydroneopterin 3'-triphosphate + formate + H(+) [RHEA:17473]

Pathway: 7,8-dihydroneopterin triphosphate biosynthesis (cofactor biosynthesis) in Vibrio algicola.
